Protein homeostasis > proteolysis > cysteine-type peptidase activities > C1-class protease (Papain)
Oryza sativa Japonica Group, MapMan bin assignment (MapMan store resource 541)

Identifier: 19.4.1.1
Parent bin: Protein homeostasis > proteolysis > cysteine-type peptidase activities

Genes assigned to this bin (24):
LOC107275306, LOC107277438, LOC107280424, LOC4323845, LOC4324982, LOC4325325, LOC4329339, LOC4330517, LOC4335170, LOC4335455, LOC4337351, LOC4337353, LOC4337582, LOC4339265, LOC4341383, LOC4343231, LOC4346292, LOC4347180, LOC4347462, LOC4350216, LOC4351963, LOC9267789, LOC_Os04g12660, LOC_Os07g01800
